A KEGG organism pathway
Organism: Embiotoca jacksoni (black perch) (Eukaryotes > Animals > Fishes > other Teleostei)
Derived from the reference map by orthology, which does not show that the pathway is active here.

Reactions
beta-Carotene => Retinal. beta-Carotene + Oxygen <=> 2 Retinal (R00032, EC 1.13.11.63). Catalysed by beta-carotene 15,15'-dioxygenase: bco1 (138199438), bco1l (138206901).
Retinal => Retinoate. Retinal + NAD+ + H2O <=> Retinoate + NADH + H+ (R02123, EC 1.2.1.36). Catalysed by retinal dehydrogenase: 138191660, aldh1a3 (138212487), aldh1a2 (138213250).
Retinoate => all-trans-Retinoyl-beta-glucuronide. Retinoate + UDP-glucuronate <=> all-trans-Retinoyl-beta-glucuronide + UDP (R02902, EC 2.4.1.17). Catalysed by glucuronosyltransferase: 138191672, 138191673, ugt5d1 (138196341), 138201321, ugt5g1 (138204174), 138207304, 138207351, 138207409, 138210326, 138213389, 138213405, 138215857.
Retinoate => all-trans-18-Hydroxyretinoic acid. Retinoate + [Reduced NADPH---hemoprotein reductase] + Oxygen <=> all-trans-18-Hydroxyretinoic acid + [Oxidized NADPH---hemoprotein reductase] + H2O (R08390, EC 1.14.14.1, 1.14.14.-). Catalysed by cytochrome P450 family 3 subfamily A: 138193214, 138195168, 138208613, 138208614, 138208616, 138208617; cytochrome P450 family 26 subfamily A: cyp26a1 (138209760); cytochrome P450 family 26 subfamily B: cyp26b1 (138211948); cytochrome P450 family 26 subfamily C: cyp26c1 (138215167).
Retinoate => all-trans-5,6-Epoxyretinoic acid. Retinoate + NADPH + H+ + Oxygen <=> all-trans-5,6-Epoxyretinoic acid + NADP+ + H2O (R08391, EC 1.14.14.1). Catalysed by cytochrome P450 family 3 subfamily A: 138193214, 138195168, 138208613, 138208614, 138208616, 138208617.
Retinoate => all-trans-4-Hydroxyretinoic acid. Retinoate + [Reduced NADPH---hemoprotein reductase] + Oxygen <=> all-trans-4-Hydroxyretinoic acid + [Oxidized NADPH---hemoprotein reductase] + H2O (R08392, EC 1.14.14.1, 1.14.14.-). Catalysed by cytochrome P450 family 3 subfamily A: 138193214, 138195168, 138208613, 138208614, 138208616, 138208617; cytochrome P450 family 26 subfamily A: cyp26a1; cytochrome P450 family 26 subfamily B: cyp26b1; cytochrome P450 family 26 subfamily C: cyp26c1.
Retinal => Retinoate. Retinal + Oxygen + H2O <=> Retinoate + Hydrogen peroxide (R02125, EC 1.2.3.1). Catalysed by aldehyde oxidase: aox6 (138206910).
11-cis-Retinal <=> 11-cis-Retinol. 11-cis-Retinol + NAD+ <=> 11-cis-Retinal + NADH + H+ (R03048, EC 1.1.1.315, 1.1.1.-). Catalysed by 11-cis-retinol dehydrogenase / 3alpha-hydroxysteroid dehydrogenase: rdh5 (138199870); retinol dehydrogenase 10: rdh20 (138197233), rdh10a (138199509).
11-cis-Retinol => 11-cis-Retinyl palmitate. Palmitoyl-CoA + 11-cis-Retinol <=> CoA + 11-cis-Retinyl palmitate (R08381, EC 2.3.1.76). Catalysed by diacylglycerol O-acyltransferase 1: dgat1b (138192188), 138206641, dgat1a (138214995).
11-cis-Retinol => 11-cis-Retinyl palmitate. Palmitoylphosphatidylcholine + 11-cis-Retinol <=> 11-cis-Retinyl palmitate + 2-Acyl-sn-glycero-3-phosphocholine (R08389, EC 2.3.1.135). Catalysed by phosphatidylcholine-retinol O-acyltransferase: lrata (138209203), 138209246, lratb.1 (138214182), lratb.2 (138214184).
11-cis-Retinal <=> 11-cis-Retinol. 11-cis-Retinol + NADP+ <=> 11-cis-Retinal + NADPH + H+ (R08380, EC 1.1.1.-). Catalysed by retinol dehydrogenase 10: rdh20, rdh10a.
9-cis-Retinol <=> 9-cis-Retinal. 9-cis-Retinol + NAD+ <=> 9-cis-Retinal + NADH + H+ (R08382, EC 1.1.1.315). Catalysed by 11-cis-retinol dehydrogenase / 3alpha-hydroxysteroid dehydrogenase: rdh5.
9-cis-Retinal => 9-cis-Retinoic acid. 9-cis-Retinal + Oxygen + H2O <=> 9-cis-Retinoic acid + Hydrogen peroxide (R08384, EC 1.2.3.1). Catalysed by aldehyde oxidase: aox6.
9-cis-Retinal => 9-cis-Retinoic acid. 9-cis-Retinal + NAD+ + H2O <=> 9-cis-Retinoic acid + NADH + H+ (R08385, EC 1.2.1.36). Catalysed by retinal dehydrogenase: 138191660, aldh1a3, aldh1a2.
9-cis-Retinol <=> 9-cis-Retinal. 9-cis-Retinol + NADP+ <=> 9-cis-Retinal + NADPH + H+ (R08383, EC 1.1.1.-). Catalysed by dehydrogenase/reductase SDR family member 4: dhrs4 (138210538); retinol dehydrogenase 12: 138199458, 138199459, 138204437, rdh12 (138205040), 138206475, 138212901, crdhl (138214972).
Retinol <=> Retinal. Retinol + NAD+ <=> Retinal + NADH + H+ (R02124, EC 1.1.1.1, 1.1.1.105). Catalysed by S-(hydroxymethyl)glutathione dehydrogenase / alcohol dehydrogenase: 138211323, 138211489, 138212574, 138212575, 138212577, 138212588; all-trans-retinol dehydrogenase (NAD+): 138192514; dehydrogenase/reductase SDR family member 7C: dhrs7cb (138202310), 138207809.
Retinol => Retinyl ester. Acyl-CoA + Retinol <=> CoA + Retinyl ester (R02366, EC 2.3.1.76). Catalysed by diacylglycerol O-acyltransferase 1: dgat1b, 138206641, dgat1a.
Retinyl ester => Retinol. Retinyl palmitate + H2O <=> Retinol + Hexadecanoic acid (R02368, EC 3.1.1.-). Catalysed by patatin-like phospholipase domain-containing protein 4: pnpla4 (138213941).
Retinol <=> Retinyl palmitate. Palmitoyl-CoA + Retinol <=> CoA + Retinyl palmitate (R02367, EC 2.3.1.76). Catalysed by diacylglycerol O-acyltransferase 1: dgat1b, 138206641, dgat1a.
Retinol => all-trans-13,14-Dihydroretinol. all-trans-13,14-Dihydroretinol + Acceptor <=> Retinol + Reduced acceptor (R07163, EC 1.3.99.23). Catalysed by all-trans-retinol 13,14-reductase: 138204541, retsat.2 (138207760), 138215490.
Retinol <=> Retinal. Retinol + NADP+ <=> Retinal + NADPH + H+ (R08379, EC 1.1.1.300, 1.1.1.-). Catalysed by short-chain dehydrogenase/reductase 3: dhrs3b (138198329); dehydrogenase/reductase SDR family member 4: dhrs4; retinol dehydrogenase 10: rdh20, rdh10a; retinol dehydrogenase 12: 138199458, 138199459, 138204437, rdh12, 138206475, 138212901, crdhl; retinol dehydrogenase 13: 138202078.
Retinol => Retinyl ester. Phosphatidylcholine + Retinol <=> 2-Acyl-sn-glycero-3-phosphocholine + Retinyl ester (R08387, EC 2.3.1.135). Catalysed by phosphatidylcholine-retinol O-acyltransferase: lrata, 138209246, lratb.1, lratb.2.
Retinyl ester => 11-cis-Retinol. Retinyl ester + H2O <=> 11-cis-Retinol + Fatty acid (R08388, EC 3.1.1.64). Catalysed by retinoid isomerohydrolase / lutein isomerase: 138200402, rpe65a (138203281).
Retinol => all-trans-3,4-Didehydroretinol. Retinol + 2 Reduced adrenal ferredoxin + 2 H+ + Oxygen <=> all-trans-3,4-Didehydroretinol + 2 Oxidized adrenal ferredoxin + 2 H2O (R11952, EC 1.14.19.53). Catalysed by all-trans-retinol 3,4-desaturase: cyp27c1 (138213218).

Name of this pathway: Retinol metabolism - Embiotoca jacksoni (black perch)
KEGG pathway eja00830
Class: Metabolism > Metabolism of cofactors and vitamins
